Photosynthesis > CAM/C4 photosynthesis > phosphoenolpyruvate (PEP) carboxylase activity
Populus trichocarpa, MapMan bin assignment (PLAZA 5.0)

Identifier: 1.4.1
Parent bin: Photosynthesis > CAM/C4 photosynthesis
Child terms with annotated genes: Photosynthesis > CAM/C4 photosynthesis > phosphoenolpyruvate (PEP) carboxylase activity > PEP carboxylase (5); Photosynthesis > CAM/C4 photosynthesis > phosphoenolpyruvate (PEP) carboxylase activity > PEP carboxylase regulatory kinase (PPCK) (4)

Photosynthesis > CAM/C4 photosynthesis > phosphoenolpyruvate (PEP) carboxylase activity > PEP carboxylase (5):
LOC7472353, LOC7489379, LOC18095497, LOC7458241, LOC7485946

Photosynthesis > CAM/C4 photosynthesis > phosphoenolpyruvate (PEP) carboxylase activity > PEP carboxylase regulatory kinase (PPCK) (4):
- LOC18101605 (phosphoenolpyruvate carboxylase kinase 1)
- LOC18102475 (phosphoenolpyruvate carboxylase kinase 1)
- LOC7487701 (phosphoenolpyruvate carboxylase kinase 2)
- LOC7487177 (phosphoenolpyruvate carboxylase kinase 2)
